Organism: Cytobacillus kochii. Proteins placed by automatic annotation (unreviewed entries).

Sub-pathway: FAD from FMN
Step 1 of 1: FAD synthase (EC 2.7.7.2). Genes: CKF48_08585 (A0A248TGP1)
  FMN + ATP + H(+) = FAD + diphosphate [RHEA:17237]
Step 1 of 1: FAD synthase (EC 2.7.7.2); riboflavin kinase (EC 2.7.1.26). Genes: ribF (CKF48_00380, A0A248TCP8)
  FMN + ATP + H(+) = FAD + diphosphate [RHEA:17237]
  riboflavin + ATP = FMN + ADP + H(+) [RHEA:14357]

Pathway: FAD biosynthesis (cofactor biosynthesis) in Cytobacillus kochii.
